Lipid IV(A) biosynthesis in Candidatus Brocadia sapporoensis

Class: Glycolipid biosynthesis. Proteins placed by automatic annotation (unreviewed entries).

Sub-pathway: lipid IV(A) from (3R)-3-hydroxytetradecanoyl-[acyl-carrier-protein] and UDP-N-acetyl-alpha-D-glucosamine
Step 2 of 6: UDP-3-O-acyl-N-acetylglucosamine deacetylase (EC 3.5.1.108). Genes: lpxC (BIY37_07460, A0A1V6LZP1)
  a UDP-3-O-[(3R)-3-hydroxyacyl]-N-acetyl-alpha-D-glucosamine + H2O = a UDP-3-O-[(3R)-3-hydroxyacyl]-alpha-D-glucosamine + acetate [RHEA:67816]
Step 6 of 6: tetraacyldisaccharide 4'-kinase (EC 2.7.1.130). Genes: lpxK (BIY37_00555, A0A1V6M3H2)
  a lipid A disaccharide + ATP = a lipid IVA + ADP + H(+) [RHEA:67840]
